Glycolysis / Gluconeogenesis - Vagococcus carniphilus
KEGG pathway vcp00010
Organism: Vagococcus carniphilus (Prokaryotes > Bacteria > Bacilli > Vagococcus)
Genes are placed on KEGG's reference pathway by orthology. The organism may not use every step.
Class: Metabolism > Carbohydrate metabolism

Glycolysis is the process of converting glucose into pyruvate and generating small amounts of ATP (energy) and NADH (reducing power). It is a central pathway that produces important precursor metabolites: six-carbon compounds of glucose-6P and fructose-6P and three-carbon compounds of glycerone-P, glyceraldehyde-3P, glycerate-3P, phosphoenolpyruvate, and pyruvate. Acetyl-CoA, another important precursor metabolite, is produced by oxidative decarboxylation of pyruvate. When the enzyme genes of this pathway are examined in completely sequenced genomes, the reaction steps of three-carbon compounds from glycerone-P to pyruvate form a conserved core module, which is found in almost all organisms and which sometimes contains operon structures in bacterial genomes. Gluconeogenesis is a synthesis pathway of glucose from noncarbohydrate precursors. It is essentially a reversal of glycolysis with minor variations of alternative paths.

Glycolysis (Embden-Meyerhof pathway), glucose => pyruvate (module M00001, complete in this genome):
1) alpha-D-Glucose => alpha-D-Glucose 6-phosphate. ATP + alpha-D-Glucose <=> ADP + alpha-D-Glucose 6-phosphate (R01786, EC 2.7.1.2). Catalysed by glucokinase: H9L18_06765.
2) alpha-D-Glucose 6-phosphate <=> D-Fructose 6-phosphate (R13199, EC 5.3.1.9). Catalysed by glucose-6-phosphate isomerase: H9L18_08820.
3) D-Fructose 6-phosphate => D-Fructose 1,6-bisphosphate. ATP + D-Fructose 6-phosphate <=> ADP + D-Fructose 1,6-bisphosphate (R00756, EC 2.7.1.11). Catalysed by 6-phosphofructokinase 1: pfkA (H9L18_07465).
4) D-Fructose 1,6-bisphosphate <=> Glycerone phosphate + D-Glyceraldehyde 3-phosphate (R01068, EC 4.1.2.13). Catalysed by fructose-bisphosphate aldolase, class I: H9L18_09935, H9L18_12410; fructose-bisphosphate aldolase, class II: H9L18_05680, H9L18_14030.
5) Glycerone phosphate <=> D-Glyceraldehyde 3-phosphate. D-Glyceraldehyde 3-phosphate <=> Glycerone phosphate (R01015, EC 5.3.1.1). Catalysed by triosephosphate isomerase (TIM): H9L18_04770, H9L18_12435, H9L18_12440.
6) D-Glyceraldehyde 3-phosphate <=> 3-Phospho-D-glyceroyl phosphate. D-Glyceraldehyde 3-phosphate + Orthophosphate + NAD+ <=> 3-Phospho-D-glyceroyl phosphate + NADH + H+ (R01061, EC 1.2.1.12). Catalysed by glyceraldehyde 3-phosphate dehydrogenase (phosphorylating): gap (H9L18_04760), gap (H9L18_10575).
7) 3-Phospho-D-glyceroyl phosphate <=> 3-Phospho-D-glycerate. ATP + 3-Phospho-D-glycerate <=> ADP + 3-Phospho-D-glyceroyl phosphate (R01512, EC 2.7.2.3). Catalysed by phosphoglycerate kinase: H9L18_04765.
8) 3-Phospho-D-glycerate <=> 2-Phospho-D-glycerate. 2-Phospho-D-glycerate <=> 3-Phospho-D-glycerate (R01518, EC 5.4.2.11, 5.4.2.12). Catalysed by 2,3-bisphosphoglycerate-dependent phosphoglycerate mutase: gpmA (H9L18_01030); 2,3-bisphosphoglycerate-independent phosphoglycerate mutase: H9L18_04775.
9) 2-Phospho-D-glycerate <=> Phosphoenolpyruvate. 2-Phospho-D-glycerate <=> Phosphoenolpyruvate + H2O (R00658, EC 4.2.1.11). Catalysed by enolase 1/2/3: eno (H9L18_04780).
10) Phosphoenolpyruvate => Pyruvate. ATP + Pyruvate <=> ADP + Phosphoenolpyruvate (R00200, EC 2.7.1.40). Catalysed by pyruvate kinase: pyk (H9L18_07470).

Gluconeogenesis, oxaloacetate => fructose-6P (module M00003, complete in this genome):
1) Oxaloacetate => Phosphoenolpyruvate. ATP + Oxaloacetate <=> ADP + Phosphoenolpyruvate + CO2 (R00341, EC 4.1.1.49). Catalysed by phosphoenolpyruvate carboxykinase (ATP): H9L18_08375.
2) Phosphoenolpyruvate <=> 2-Phospho-D-glycerate. Reaction R00658 (eno), as in step 9 of module M00001.
3) 2-Phospho-D-glycerate <=> 3-Phospho-D-glycerate. Reaction R01518 (gpmA, H9L18_04775), as in step 8 of module M00001.
4) 3-Phospho-D-glycerate <=> 3-Phospho-D-glyceroyl phosphate. Reaction R01512 (H9L18_04765), as in step 7 of module M00001.
5) 3-Phospho-D-glyceroyl phosphate <=> D-Glyceraldehyde 3-phosphate. Reaction R01061 (gap), as in step 6 of module M00001.
6) D-Glyceraldehyde 3-phosphate <=> Glycerone phosphate. Reaction R01015 (H9L18_04770, H9L18_12435, H9L18_12440), as in step 5 of module M00001.
7) Glycerone phosphate + D-Glyceraldehyde 3-phosphate <=> D-Fructose 1,6-bisphosphate. Reaction R01068 (H9L18_09935, H9L18_12410, H9L18_05680, H9L18_14030), as in step 4 of module M00001.
8) D-Fructose 1,6-bisphosphate => D-Fructose 6-phosphate. D-Fructose 1,6-bisphosphate + H2O <=> D-Fructose 6-phosphate + Orthophosphate (R00762, EC 3.1.3.11). Catalysed by fructose-1,6-bisphosphatase III: H9L18_03085.

Pyruvate oxidation, pyruvate => acetyl-CoA (module M00307, complete in this genome):
1) Pyruvate + Thiamin diphosphate => 2-(alpha-Hydroxyethyl)thiamine diphosphate. Pyruvate + Thiamin diphosphate <=> 2-(alpha-Hydroxyethyl)thiamine diphosphate + CO2 (R00014, EC 1.2.4.1). Catalysed by pyruvate dehydrogenase E1 component subunit alpha: pdhA (H9L18_10290); pyruvate dehydrogenase E1 component subunit beta: H9L18_10285.
2) 2-(alpha-Hydroxyethyl)thiamine diphosphate + Enzyme N6-(lipoyl)lysine <=> [Dihydrolipoyllysine-residue acetyltransferase] S-acetyldihydrolipoyllysine + Thiamin diphosphate (R03270, EC 1.2.4.1). Catalysed by pyruvate dehydrogenase E1 component subunit alpha: pdhA; pyruvate dehydrogenase E1 component subunit beta: H9L18_10285.
3) [Dihydrolipoyllysine-residue acetyltransferase] S-acetyldihydrolipoyllysine <=> Acetyl-CoA + Enzyme N6-(dihydrolipoyl)lysine. Acetyl-CoA + Enzyme N6-(dihydrolipoyl)lysine <=> CoA + [Dihydrolipoyllysine-residue acetyltransferase] S-acetyldihydrolipoyllysine (R02569, EC 2.3.1.12). Catalysed by pyruvate dehydrogenase E2 component (dihydrolipoyllysine-residue acetyltransferase): H9L18_04720, H9L18_10280.
* Alternative to steps 1-3: Pyruvate => Acetyl-CoA. Pyruvate + CoA + NAD+ <=> Acetyl-CoA + CO2 + NADH + H+ (R00209, EC 1.2.1.104). Catalysed by pyruvate dehydrogenase E1 component subunit alpha: pdhA; pyruvate dehydrogenase E1 component subunit beta: H9L18_10285; dihydrolipoyl dehydrogenase: lpdA (H9L18_04705), lpdA (H9L18_06100), lpdA (H9L18_10275); pyruvate dehydrogenase E2 component (dihydrolipoyllysine-residue acetyltransferase): H9L18_04720, H9L18_10280. Alternatively: 2 Reduced ferredoxin + Acetyl-CoA + CO2 + 2 H+ <=> 2 Oxidized ferredoxin + Pyruvate + CoA (R01196, EC 1.2.7.1). Catalysed by pyruvate-ferredoxin/flavodoxin oxidoreductase: nifJ (H9L18_04940), nifJ (H9L18_10395). Alternatively: Pyruvate + CoA + Oxidized flavodoxin <=> Acetyl-CoA + CO2 + Reduced flavodoxin (R10866, EC 1.2.8.1). Catalysed by pyruvate-ferredoxin/flavodoxin oxidoreductase: nifJ.
4) Enzyme N6-(dihydrolipoyl)lysine <=> Enzyme N6-(lipoyl)lysine. Enzyme N6-(dihydrolipoyl)lysine + NAD+ <=> Enzyme N6-(lipoyl)lysine + NADH + H+ (R07618, EC 1.8.1.4). Catalysed by dihydrolipoyl dehydrogenase: lpdA.

Further reactions:
* alpha-D-Glucose <=> beta-D-Glucose (R01602, EC 5.1.3.3). Catalysed by aldose 1-epimerase: H9L18_04225.
* beta-D-Glucose => beta-D-Glucose 6-phosphate. ATP + beta-D-Glucose <=> ADP + beta-D-Glucose 6-phosphate (R01600, EC 2.7.1.2). Catalysed by glucokinase: H9L18_06765.
* alpha-D-Glucose 6-phosphate <=> beta-D-Glucose 6-phosphate (R02739, EC 5.3.1.9). Catalysed by glucose-6-phosphate isomerase: H9L18_08820.
* alpha-D-Glucose 6-phosphate <=> beta-D-Fructose 6-phosphate (R02740, EC 5.3.1.9). Catalysed by glucose-6-phosphate isomerase: H9L18_08820.
* Pyruvate <=> Phosphoenolpyruvate. ATP + Pyruvate + Orthophosphate <=> AMP + Phosphoenolpyruvate + Diphosphate (R00206, EC 2.7.9.1). Catalysed by pyruvate, orthophosphate dikinase: ppdK (H9L18_05775).
* Acetaldehyde <=> Acetate. Acetaldehyde + NAD+ + H2O <=> Acetate + NADH + H+ (R00710, EC 1.2.1.3). Catalysed by aldehyde dehydrogenase (NAD+): H9L18_05675, H9L18_06680.
* (S)-Lactate <=> Pyruvate. (S)-Lactate + NAD+ <=> Pyruvate + NADH + H+ (R00703, EC 1.1.1.27). Catalysed by L-lactate dehydrogenase: H9L18_00225, H9L18_04950.
* Ethanol <=> Acetaldehyde. Ethanol + NAD+ <=> Acetaldehyde + NADH + H+ (R00754, EC 1.1.1.1). Catalysed by acetaldehyde dehydrogenase / alcohol dehydrogenase: adhE (H9L18_02390).
* D-Glucose 1-phosphate <=> alpha-D-Glucose 6-phosphate (R00959, EC 5.4.2.2). Catalysed by phosphoglucomutase: H9L18_09230.
* D-Glucose => alpha-D-Glucose 6-phosphate. Protein N(pi)-phospho-L-histidine + D-Glucose <=> Protein histidine + alpha-D-Glucose 6-phosphate (R02738, EC 2.7.1.199). Catalysed by sugar PTS system EIIA component: H9L18_06885.
* Salicin => Salicin 6-phosphate. Protein N(pi)-phospho-L-histidine + Salicin <=> Protein histidine + Salicin 6-phosphate (R04394, EC 2.7.1.-). Catalysed by sugar PTS system EIIA component: H9L18_06885.
* Salicin 6-phosphate => beta-D-Glucose 6-phosphate. Salicin 6-phosphate + H2O <=> Salicyl alcohol + beta-D-Glucose 6-phosphate (R05134, EC 3.2.1.86). Catalysed by 6-phospho-beta-glucosidase: H9L18_04175, ascB (H9L18_04385), H9L18_09095, ascB (H9L18_12200), H9L18_13395.
* Arbutin => Arbutin 6-phosphate. Protein N(pi)-phospho-L-histidine + Arbutin <=> Protein histidine + Arbutin 6-phosphate (R05132, EC 2.7.1.-). Catalysed by sugar PTS system EIIA component: H9L18_06885.
* Arbutin 6-phosphate => beta-D-Glucose 6-phosphate. Arbutin 6-phosphate + H2O <=> Hydroquinone + beta-D-Glucose 6-phosphate (R05133, EC 3.2.1.86). Catalysed by 6-phospho-beta-glucosidase: H9L18_04175, ascB, H9L18_09095, H9L18_13395.

Compounds on the reference map, across all species:
Pyruvate; Acetyl-CoA; D-Glucose; Acetate; Oxaloacetate; Thiamin diphosphate; Phosphoenolpyruvate; Acetaldehyde; D-Fructose 6-phosphate; D-Glucose 1-phosphate; Glycerone phosphate; D-Glyceraldehyde 3-phosphate; (S)-Lactate; 3-Phospho-D-glycerate; beta-D-Glucose; 3-Phospho-D-glyceroyl phosphate; alpha-D-Glucose; D-Fructose 1,6-bisphosphate; Ethanol; 2-Phospho-D-glycerate; alpha-D-Glucose 6-phosphate; 2,3-Bisphospho-D-glycerate; beta-D-Glucose 6-phosphate; Salicin; 2-(alpha-Hydroxyethyl)thiamine diphosphate; Arbutin; Arbutin 6-phosphate; Salicin 6-phosphate; Enzyme N6-(lipoyl)lysine; Enzyme N6-(dihydrolipoyl)lysine; [Dihydrolipoyllysine-residue acetyltransferase] S-acetyldihydrolipoyllysine

Modules complete in this genome:
* Glycolysis, core module involving three-carbon compounds (M00002)
* Gluconeogenesis, oxaloacetate => fructose-6P (M00003)
* Glycolysis (Embden-Meyerhof pathway), glucose => pyruvate (M00001)
* Pyruvate oxidation, pyruvate => acetyl-CoA (M00307)

Related pathways:
* Citrate cycle (TCA cycle); Pentose phosphate pathway; Starch and sucrose metabolism; Pyruvate metabolism; Propanoate metabolism; Carbon fixation by Calvin cycle
